Organism: Mus musculus (translated from human by orthology)
Evidence: text mining, prediction, high-throughput screens or automatic expansion of pathway diagrams; not curated as such by hand

Text-mined or predicted regulation:
Ncoa1 (Nuclear receptor coactivator 1) induces transcription of [this gene product] [ExTRI; PMID 17395694]
Ncoa2 (Nuclear receptor coactivator 2) induces transcription of [this gene product] [ExTRI; PMID 17395694]
Transcription factors without a cited paper, each regulates transcription of [this gene product]: Ctcf, E2f1, Tfap2c [PAZAR, DoRothEA confidence D]

Target: Klrc2
Identifier: Q9WTJ9